Organism: Tannerella sp. oral taxon BU063 isolate Cell 6/7/9. Proteins placed by automatic annotation (unreviewed entries).

Sub-pathway: L-homocysteine from S-adenosyl-L-homocysteine
Step 1 of 1: adenosylhomocysteinase (EC 3.13.2.1). Genes: ahcY (T231_10900, W2CPL0)
  S-adenosyl-L-homocysteine + H2O = L-homocysteine + adenosine [RHEA:21708]

Pathway: L-homocysteine biosynthesis (amino-acid biosynthesis) in Tannerella sp. oral taxon BU063 isolate Cell 6/7/9.
